Organism: Ceratophyllum demersum
Source: MapMan bin assignment (PLAZA 5.0)

Genes assigned to this bin (1):
- CDE01G0264

MapMan bin: Photosynthesis > photophosphorylation > chlororespiration > NADH dehydrogenase-like (NDH) complex > assembly and maintenance > ndhA-specific mRNA splicing factor
Identifier: 1.1.8.1.6.1
Parent bin: Photosynthesis > photophosphorylation > chlororespiration > NADH dehydrogenase-like (NDH) complex > assembly and maintenance
